Pathway: Pentose phosphate pathway - Halorientalis pallida MBLA0170
KEGG pathway hpal00030
Organism: Halorientalis pallida MBLA0170
Genes are placed on KEGG's reference pathway by orthology. The organism may not use every step.
Only part of this genome's gene assignments is listed here.
Class: Metabolism > Carbohydrate metabolism

[Pentose phosphate pathway, oxidative phase, glucose-6P => ribulose-5P (module M00006, partly present)]
1) beta-D-Glucose 6-phosphate => D-Glucono-1,5-lactone 6-phosphate. Reaction R02736 or R10907.
2) D-Glucono-1,5-lactone 6-phosphate => 6-Phospho-D-gluconate. Reaction R02035.
3) 6-Phospho-D-gluconate => D-Ribulose 5-phosphate. 6-Phospho-D-gluconate + NADP+ <=> D-Ribulose 5-phosphate + CO2 + NADPH + H+ (R01528, EC 1.1.1.44). Catalysed by 6-phosphogluconate dehydrogenase: gnd (ACOZ4N_16895). Alternatively: 6-Phospho-D-gluconate + NAD+ <=> D-Ribulose 5-phosphate + CO2 + NADH + H+ (R10221, EC 1.1.1.343). Catalysed by 6-phosphogluconate dehydrogenase: gnd.
